AGORA2 Bifidobacterium indicum LMG 11587 DSM 20214: Pyrimidine synthesis
Organism: Bifidobacterium indicum LMG 11587 DSM 20214
9 reactions and 14 genes.

1. Carbamoyl-Phosphate Synthase (Glutamine-Hydrolysing), EC 6.3.5.5
   2 ATP + L-glutamine + H2O + Bicarbonate -> 2 ADP + Carbamoyl phosphate + L-glutamate + 2 H+ + phosphate  (cytosol)
   Genes: unknown gene and BINDI_RS04605
   Rhea 18636; KEGG R00575; MetaNetX MNXR96485

2. aspartate carbamoyltransferase, EC 2.1.3.2
   L-aspartate + Carbamoyl phosphate -> N-Carbamoyl-L-aspartate + H+ + phosphate  (cytosol)
   Genes: BINDI_RS03460 or BINDI_RS03455
   Rhea 20016; KEGG R01397; MetaNetX MNXR96080

3. Dihydroorotase, EC 3.5.2.3
   (S)-dihydroorotate + H2O <-> N-Carbamoyl-L-aspartate + H+  (cytosol)
   Genes: BINDI_RS03450
   Rhea 24299; KEGG R01993; MetaNetX MNXR97428

4. CTP Synthase (Glutamine), EC 6.3.4.2
   ATP + L-glutamine + H2O + UTP -> ADP + CTP + L-glutamate + 2 H+ + phosphate  (cytosol)
   Genes: BINDI_RS03665
   Rhea 26429; KEGG R00573; MetaNetX MNXR96945

5. dihydoorotic acid dehydrogenase (quinone8), EC 1.3.5.2
   (S)-dihydroorotate + Ubiquinone-8 -> Orotate + Ubiquinol-8  (cytosol)
   Genes: BINDI_RS03435 and BINDI_RS03440
   MetaNetX MNXR68704

6. Orotidine-5-phosphate pyrophosphate phosphoribosyltransferase, EC 2.4.2.10
   Orotate + 5-Phospho-alpha-D-ribose 1-diphosphate -> Orotidine 5-phosphate + Diphosphate  (cytosol)
   Genes: BINDI_RS03430
   MetaNetX MNXR69599

7. Orotidine-5-Phosphate Decarboxylase, EC 4.1.1.23
   H+ + Orotidine 5-phosphate -> CO2 + UMP  (cytosol)
   Genes: BINDI_RS03445
   Rhea 11599; KEGG R00965; MetaNetX MNXR102190

8. dihydroorotic acid (menaquinone-8), EC 1.3.5.2
   (S)-dihydroorotate + Menaquinone 8 -> Menaquinol 8 + Orotate  (cytosol)
   Genes: BINDI_RS03440 and BINDI_RS03435
   MetaNetX MNXR26702

9. yUMP synthetase, EC 4.2.1.70
   alpha-D-Ribose 5-phosphate + uracil <-> H2O + Pseudouridine 5-phosphate  (cytosol)
   Genes: (BINDI_RS05460 and BINDI_RS05490) or (BINDI_RS03195 and unknown genes and BINDI_RS04980 and BINDI_RS02020 and unknown gene)
   MetaNetX MNXR70083

Genes: BINDI_RS03460, BINDI_RS03455, BINDI_RS04605, BINDI_RS03665, BINDI_RS03435, BINDI_RS03440, BINDI_RS03450, BINDI_RS03445, BINDI_RS03430, BINDI_RS05460, BINDI_RS05490, BINDI_RS03195, BINDI_RS04980, BINDI_RS02020